# Galactose metabolism - Ailuropoda melanoleuca (giant panda)
KEGG pathway aml00052
Organism: Ailuropoda melanoleuca (giant panda) (Eukaryotes > Animals > Mammals > Carnivora)
Derived from the reference map by orthology, which does not show that the pathway is active here.
Class: Metabolism > Carbohydrate metabolism

Galactose degradation, Leloir pathway, galactose => alpha-D-glucose-1P (module M00632, complete in this genome):
1) D-Galactose <=> alpha-D-Galactose (R10619, EC 5.1.3.3). Catalysed by aldose 1-epimerase: GALM (100480764).
2) alpha-D-Galactose => alpha-D-Galactose 1-phosphate. ATP + alpha-D-Galactose <=> ADP + alpha-D-Galactose 1-phosphate (R01092, EC 2.7.1.6). Catalysed by galactokinase: GALK1 (100470353), GALK2 (100474626).
3) alpha-D-Galactose 1-phosphate + UDP-glucose <=> UDP-alpha-D-galactose + D-Glucose 1-phosphate. UDP-glucose + alpha-D-Galactose 1-phosphate <=> D-Glucose 1-phosphate + UDP-alpha-D-galactose (R00955, EC 2.7.7.12). Catalysed by UDPglucose--hexose-1-phosphate uridylyltransferase: IL11RA (100481047).
4) UDP-alpha-D-galactose <=> UDP-glucose. UDP-glucose <=> UDP-alpha-D-galactose (R00291, EC 5.1.3.2). Catalysed by UDP-glucose 4-epimerase: GALE (100477025).

Further reactions:
- D-Galactose <=> Galactitol. D-Galactose + NADH + H+ <=> Galactitol + NAD+ (R01093, EC 1.1.1.21). Catalysed by aldehyde reductase: AKR1B1 (100479370).
- D-Tagatose 6-phosphate <=> D-Tagatose 1,6-bisphosphate. D-Tagatose 6-phosphate + ATP <=> D-Tagatose 1,6-bisphosphate + ADP (R03236, EC 2.7.1.11). Catalysed by 6-phosphofructokinase 1: PFKP (100467584), PFKL (100479861), PFKM (100471440).
- D-Tagatose 6-phosphate <=> D-Tagatose 1,6-bisphosphate. CTP + D-Tagatose 6-phosphate <=> CDP + D-Tagatose 1,6-bisphosphate (R03237, EC 2.7.1.11). Catalysed by 6-phosphofructokinase 1: PFKP, PFKL, PFKM.
- D-Tagatose 6-phosphate <=> D-Tagatose 1,6-bisphosphate. UTP + D-Tagatose 6-phosphate <=> UDP + D-Tagatose 1,6-bisphosphate (R03238, EC 2.7.1.11). Catalysed by 6-phosphofructokinase 1: PFKP, PFKL, PFKM.
- D-Tagatose 6-phosphate <=> D-Tagatose 1,6-bisphosphate. ITP + D-Tagatose 6-phosphate <=> IDP + D-Tagatose 1,6-bisphosphate (R03239, EC 2.7.1.11). Catalysed by 6-phosphofructokinase 1: PFKP, PFKL, PFKM.
- D-Galactose <=> Galactitol. D-Galactose + NADPH + H+ <=> Galactitol + NADP+ (R01095, EC 1.1.1.21). Catalysed by aldehyde reductase: AKR1B1.
- UDP-alpha-D-galactose => Lactose. UDP-alpha-D-galactose + D-Glucose <=> UDP + Lactose (R00503, EC 2.4.1.22). Catalysed by alpha-lactalbumin: LALBA (100478355); beta-1,4-galactosyltransferase 1: B4GALT1 (100477164); beta-1,4-galactosyltransferase 2: B4GALT2 (100471634).
- Lactose => alpha-D-Glucose + D-Galactose. Lactose + H2O <=> alpha-D-Glucose + D-Galactose (R01678, EC 3.2.1.108, 3.2.1.23). Catalysed by lactase-phlorizin hydrolase: LCT (100484153); beta-galactosidase: GLB1 (100474542).
- alpha-D-Glucose <=> alpha-D-Glucose 6-phosphate. ATP + alpha-D-Glucose <=> ADP + alpha-D-Glucose 6-phosphate (R01786, EC 2.7.1.1, 2.7.1.2). Catalysed by hexokinase: HK3 (100483014), HK1 (100483319), HK2 (100470774), HKDC1 (100475939); glucokinase: GCK (100475738).
- alpha-D-Glucose 6-phosphate <=> alpha-D-Glucose. alpha-D-Glucose 6-phosphate + H2O <=> alpha-D-Glucose + Orthophosphate (R01788, EC 3.1.3.9). Catalysed by glucose-6-phosphatase: G6PC1 (100480642), G6PC2 (100475867), G6PC3 (100482095).
- alpha-D-Galactosyl-(1->3)-1D-myo-inositol <=> D-Galactose + myo-Inositol. alpha-D-Galactosyl-(1->3)-1D-myo-inositol + H2O <=> myo-Inositol + D-Galactose (R01194, EC 3.2.1.22). Catalysed by alpha-galactosidase: GLA (100480888).
- Raffinose => Sucrose. Raffinose + H2O <=> D-Galactose + Sucrose (R01103, EC 3.2.1.22). Catalysed by alpha-galactosidase: GLA.
- Sucrose => D-Glucose + D-Fructose. Sucrose + H2O <=> D-Fructose + D-Glucose (R00801, EC 3.2.1.10, 3.2.1.20, 3.2.1.48). Catalysed by sucrase-isomaltase: SI (100464408); maltase-glucoamylase: MGAM (100466584), MGAM2 (100466340); lysosomal alpha-glucosidase: GAA (100477070); neutral alpha-glucosidase C: GANC (100469731).
- Melibiose => D-Galactose + D-Glucose. Melibiose + H2O <=> D-Galactose + D-Glucose (R01101, EC 3.2.1.22). Catalysed by alpha-galactosidase: GLA.
- Stachyose => D-Galactose + Raffinose. Stachyose + H2O <=> Raffinose + D-Galactose (R03634, EC 3.2.1.22). Catalysed by alpha-galactosidase: GLA.
- D-Gal alpha 1->6D-Gal alpha 1->6D-Glucose => Melibiose + D-Galactose. D-Gal alpha 1->6D-Gal alpha 1->6D-Glucose + H2O <=> D-Galactose + Melibiose (R05549, EC 3.2.1.22). Catalysed by alpha-galactosidase: GLA.
- D-Glucose 1-phosphate <=> UDP-glucose. UTP + D-Glucose 1-phosphate <=> Diphosphate + UDP-glucose (R00289, EC 2.7.7.9). Catalysed by UTP--glucose-1-phosphate uridylyltransferase: UGP2 (100484294).
- D-Glucose 1-phosphate <=> alpha-D-Glucose 6-phosphate (R00959, EC 5.4.2.2). Catalysed by phosphoglucomutase: PGM1 (100475139); phosphoglucomutase / phosphopentomutase: PGM2 (100470032).
- 3-beta-D-Galactosyl-sn-glycerol <=> Glycerol + D-Galactose. 3-beta-D-Galactosyl-sn-glycerol + H2O <=> D-Galactose + Glycerol (R01104, EC 3.2.1.22). Catalysed by alpha-galactosidase: GLA.
- Epimelibiose <=> D-Mannose + D-Galactose. Epimelibiose + H2O <=> D-Mannose + D-Galactose (R01329, EC 3.2.1.22). Catalysed by alpha-galactosidase: GLA.
- Melibiitol <=> D-Sorbitol + D-Galactose. Melibiitol + H2O <=> D-Sorbitol + D-Galactose (R02926, EC 3.2.1.22). Catalysed by alpha-galactosidase: GLA.

Compounds on the reference map, across all species:
UDP-glucose; D-Glucose; UDP-alpha-D-galactose; D-Fructose 6-phosphate; Sucrose; D-Fructose; D-Glucose 1-phosphate; Glycerone phosphate; Glycerol; D-Glyceraldehyde 3-phosphate; D-Galactose; myo-Inositol; D-Mannose; Lactose; alpha-D-Glucose; alpha-D-Galactose 1-phosphate; Raffinose; D-Glyceraldehyde; alpha-D-Glucose 6-phosphate; D-Sorbitol; D-Tagatose; D-Galactonate; alpha-D-Galactose; D-Tagatose 6-phosphate; D-Galactose 6-phosphate; N-Acetyl-D-galactosamine; 2-Dehydro-3-deoxy-D-galactonate; alpha-D-Galactosyl-(1->3)-1D-myo-inositol; 2-Dehydro-3-deoxy-6-phospho-D-galactonate; Stachyose; Galactitol; D-Galactosamine; D-Galactono-1,5-lactone; D-Galactono-1,4-lactone; UDP-alpha-D-galactofuranose; D-Tagatose 1,6-bisphosphate; Lactose 6'-phosphate; Melibiitol; Epimelibiose; 3-beta-D-Galactosyl-sn-glycerol; Melibiose; D-Gal alpha 1->6D-Gal alpha 1->6D-Glucose; Galactan; Galactitol 1-phosphate; N-Acetyl-D-galactosamine 6-phosphate; D-Galactosamine 6-phosphate

Modules complete in this genome:
- Galactose degradation, Leloir pathway, galactose => alpha-D-glucose-1P (M00632)
- UDP-Gal biosynthesis, Gal => UDP-Gal (M00554)

Related pathways:
- Glycolysis / Gluconeogenesis; Pentose phosphate pathway; Pentose and glucuronate interconversions; Fructose and mannose metabolism; Amino sugar and nucleotide sugar metabolism
